Organism: Fragaria vesca
Source: MapMan bin assignment (PLAZA 5.0)

Genes assigned to this bin (1):
- FvH4_2g07370

MapMan bin: Protein biosynthesis > mRNA quality control > NMD Nonsense-Mediated Decay > SMG1C protein kinase complex > kinase component SMG1
Identifier: 17.3.2.2.1
Parent bin: Protein biosynthesis > mRNA quality control > NMD Nonsense-Mediated Decay > SMG1C protein kinase complex
